Organism: Natrinema gari JCM 14663. Proteins placed by automatic annotation (unreviewed entries).

Sub-pathway: L-seryl-tRNA(Sec) from L-serine and tRNA(Sec)
Step 1 of 1: serine--tRNA ligase (EC 6.1.1.11). Genes: serS (C486_13012, L9Z0K0)
  tRNA(Ser) + L-serine + ATP = L-seryl-tRNA(Ser) + AMP + diphosphate + H(+) [RHEA:12292]
  tRNA(Sec) + L-serine + ATP = L-seryl-tRNA(Sec) + AMP + diphosphate + H(+) [RHEA:42580]

Pathway: selenocysteinyl-tRNA(Sec) biosynthesis (aminoacyl-trna biosynthesis) in Natrinema gari JCM 14663.
